Sme2.5_03533.1_g00001.1 targets
Solanum melongena, PlantRegMap

Method: promoter scan with the factor's binding motif, no further support

Genes with the motif in their promoter (456):
Sme2.5_00001.1_g00007.1 Sme2.5_00003.1_g00027.1 Sme2.5_00018.1_g00007.1 Sme2.5_00035.1_g00024.1 Sme2.5_00043.1_g00010.1 Sme2.5_00047.1_g00007.1 Sme2.5_00048.1_g00030.1 Sme2.5_00061.1_g00006.1 Sme2.5_00066.1_g00031.1 Sme2.5_00068.1_g00027.1 Sme2.5_00077.1_g00023.1 Sme2.5_00079.1_g00011.1 Sme2.5_00089.1_g00007.1 Sme2.5_00090.1_g00007.1 Sme2.5_00096.1_g00020.1 Sme2.5_00109.1_g00008.1 Sme2.5_00109.1_g00013.1 Sme2.5_00112.1_g00030.1 Sme2.5_00128.1_g00018.1 Sme2.5_00135.1_g00016.1 Sme2.5_00137.1_g00021.1 Sme2.5_00143.1_g00012.1 Sme2.5_00146.1_g00004.1 Sme2.5_00177.1_g00008.1 Sme2.5_00193.1_g00003.1
Sme2.5_00194.1_g00003.1 Sme2.5_00201.1_g00006.1 Sme2.5_00203.1_g00011.1 Sme2.5_00204.1_g00017.1 Sme2.5_00210.1_g00012.1 Sme2.5_00216.1_g00004.1 Sme2.5_00220.1_g00019.1 Sme2.5_00227.1_g00003.1 Sme2.5_00237.1_g00006.1 Sme2.5_00253.1_g00014.1 Sme2.5_00257.1_g00009.1 Sme2.5_00262.1_g00006.1 Sme2.5_00262.1_g00007.1 Sme2.5_00276.1_g00011.1 Sme2.5_00281.1_g00007.1 Sme2.5_00282.1_g00001.1 Sme2.5_00295.1_g00015.1 Sme2.5_00301.1_g00004.1 Sme2.5_00303.1_g00001.1 Sme2.5_00320.1_g00011.1 Sme2.5_00324.1_g00005.1 Sme2.5_00326.1_g00014.1 Sme2.5_00345.1_g00014.1 Sme2.5_00348.1_g00013.1 Sme2.5_00356.1_g00005.1
Sme2.5_00364.1_g00009.1 Sme2.5_00367.1_g00003.1 Sme2.5_00370.1_g00015.1 Sme2.5_00370.1_g00027.1 Sme2.5_00398.1_g00013.1 Sme2.5_00407.1_g00013.1 Sme2.5_00414.1_g00001.1 Sme2.5_00414.1_g00002.1 Sme2.5_00422.1_g00006.1 Sme2.5_00428.1_g00013.1 Sme2.5_00432.1_g00008.1 Sme2.5_00450.1_g00003.1 Sme2.5_00474.1_g00001.1 Sme2.5_00483.1_g00024.1 Sme2.5_00500.1_g00008.1 Sme2.5_00527.1_g00008.1 Sme2.5_00535.1_g00010.1 Sme2.5_00573.1_g00004.1 Sme2.5_00576.1_g00004.1 Sme2.5_00578.1_g00010.1 Sme2.5_00583.1_g00008.1 Sme2.5_00590.1_g00008.1 Sme2.5_00593.1_g00007.1 Sme2.5_00608.1_g00002.1 Sme2.5_00616.1_g00012.1
Sme2.5_00621.1_g00014.1 Sme2.5_00651.1_g00001.1 Sme2.5_00652.1_g00015.1 Sme2.5_00653.1_g00022.1 Sme2.5_00653.1_g00023.1 Sme2.5_00686.1_g00006.1 Sme2.5_00716.1_g00008.1 Sme2.5_00743.1_g00009.1 Sme2.5_00754.1_g00012.1 Sme2.5_00785.1_g00003.1 Sme2.5_00799.1_g00007.1 Sme2.5_00799.1_g00014.1 Sme2.5_00807.1_g00002.1 Sme2.5_00818.1_g00016.1 Sme2.5_00829.1_g00020.1 Sme2.5_00836.1_g00007.1 Sme2.5_00844.1_g00012.1 Sme2.5_00845.1_g00005.1 Sme2.5_00852.1_g00013.1 Sme2.5_00886.1_g00007.1 Sme2.5_00888.1_g00004.1 Sme2.5_00894.1_g00005.1 Sme2.5_00902.1_g00002.1 Sme2.5_00907.1_g00015.1 Sme2.5_00910.1_g00002.1
Sme2.5_00917.1_g00005.1 Sme2.5_00926.1_g00004.1 Sme2.5_00937.1_g00005.1 Sme2.5_00943.1_g00009.1 Sme2.5_00943.1_g00010.1 Sme2.5_00946.1_g00006.1 Sme2.5_00968.1_g00008.1 Sme2.5_00976.1_g00009.1 Sme2.5_00976.1_g00013.1 Sme2.5_01019.1_g00002.1 Sme2.5_01025.1_g00001.1 Sme2.5_01027.1_g00003.1 Sme2.5_01040.1_g00002.1 Sme2.5_01055.1_g00005.1 Sme2.5_01059.1_g00006.1 Sme2.5_01064.1_g00010.1 Sme2.5_01091.1_g00007.1 Sme2.5_01118.1_g00003.1 Sme2.5_01155.1_g00001.1 Sme2.5_01162.1_g00007.1 Sme2.5_01176.1_g00008.1 Sme2.5_01188.1_g00009.1 Sme2.5_01194.1_g00002.1 Sme2.5_01231.1_g00008.1 Sme2.5_01279.1_g00002.1
Sme2.5_01285.1_g00003.1 Sme2.5_01308.1_g00005.1 Sme2.5_01320.1_g00010.1 Sme2.5_01325.1_g00001.1 Sme2.5_01333.1_g00014.1 Sme2.5_01337.1_g00006.1 Sme2.5_01337.1_g00009.1 Sme2.5_01339.1_g00006.1 Sme2.5_01340.1_g00011.1 Sme2.5_01376.1_g00012.1 Sme2.5_01377.1_g00001.1 Sme2.5_01387.1_g00007.1 Sme2.5_01402.1_g00009.1 Sme2.5_01421.1_g00008.1 Sme2.5_01428.1_g00002.1 Sme2.5_01445.1_g00012.1 Sme2.5_01459.1_g00002.1 Sme2.5_01459.1_g00008.1 Sme2.5_01463.1_g00007.1 Sme2.5_01479.1_g00008.1 Sme2.5_01480.1_g00004.1 Sme2.5_01492.1_g00006.1 Sme2.5_01500.1_g00005.1 Sme2.5_01507.1_g00003.1 Sme2.5_01517.1_g00001.1
Sme2.5_01532.1_g00003.1 Sme2.5_01536.1_g00009.1 Sme2.5_01560.1_g00006.1 Sme2.5_01561.1_g00012.1 Sme2.5_01567.1_g00006.1 Sme2.5_01595.1_g00002.1 Sme2.5_01599.1_g00002.1 Sme2.5_01607.1_g00006.1 Sme2.5_01612.1_g00003.1 Sme2.5_01636.1_g00009.1 Sme2.5_01649.1_g00008.1 Sme2.5_01653.1_g00004.1 Sme2.5_01656.1_g00009.1 Sme2.5_01659.1_g00001.1 Sme2.5_01660.1_g00009.1 Sme2.5_01678.1_g00002.1 Sme2.5_01684.1_g00002.1 Sme2.5_01704.1_g00004.1 Sme2.5_01712.1_g00007.1 Sme2.5_01747.1_g00002.1 Sme2.5_01759.1_g00005.1 Sme2.5_01791.1_g00007.1 Sme2.5_01878.1_g00015.1 Sme2.5_01913.1_g00007.1 Sme2.5_01930.1_g00004.1
Sme2.5_01943.1_g00016.1 Sme2.5_01959.1_g00004.1 Sme2.5_01960.1_g00007.1 Sme2.5_01982.1_g00002.1 Sme2.5_02000.1_g00009.1 Sme2.5_02004.1_g00007.1 Sme2.5_02028.1_g00001.1 Sme2.5_02095.1_g00001.1 Sme2.5_02104.1_g00001.1 Sme2.5_02116.1_g00006.1 Sme2.5_02128.1_g00006.1 Sme2.5_02157.1_g00003.1 Sme2.5_02159.1_g00011.1 Sme2.5_02173.1_g00005.1 Sme2.5_02189.1_g00006.1 Sme2.5_02191.1_g00001.1 Sme2.5_02199.1_g00009.1 Sme2.5_02230.1_g00006.1 Sme2.5_02274.1_g00006.1 Sme2.5_02276.1_g00004.1 Sme2.5_02304.1_g00007.1 Sme2.5_02304.1_g00008.1 Sme2.5_02324.1_g00011.1 Sme2.5_02404.1_g00008.1 Sme2.5_02421.1_g00006.1
Sme2.5_02459.1_g00003.1 Sme2.5_02515.1_g00008.1 Sme2.5_02622.1_g00008.1 Sme2.5_02647.1_g00001.1 Sme2.5_02660.1_g00003.1 Sme2.5_02672.1_g00003.1 Sme2.5_02680.1_g00007.1 Sme2.5_02726.1_g00006.1 Sme2.5_02754.1_g00014.1 Sme2.5_02774.1_g00007.1 Sme2.5_02803.1_g00006.1 Sme2.5_02817.1_g00003.1 Sme2.5_02841.1_g00005.1 Sme2.5_02847.1_g00003.1 Sme2.5_02885.1_g00004.1 Sme2.5_02902.1_g00002.1 Sme2.5_02931.1_g00002.1 Sme2.5_02939.1_g00002.1 Sme2.5_02940.1_g00001.1 Sme2.5_02962.1_g00001.1 Sme2.5_02994.1_g00010.1 Sme2.5_03015.1_g00006.1 Sme2.5_03025.1_g00009.1 Sme2.5_03050.1_g00004.1 Sme2.5_03062.1_g00002.1
Sme2.5_03070.1_g00010.1 Sme2.5_03071.1_g00005.1 Sme2.5_03071.1_g00006.1 Sme2.5_03077.1_g00002.1 Sme2.5_03083.1_g00001.1 Sme2.5_03088.1_g00007.1 Sme2.5_03118.1_g00008.1 Sme2.5_03120.1_g00005.1 Sme2.5_03129.1_g00001.1 Sme2.5_03141.1_g00008.1 Sme2.5_03168.1_g00007.1 Sme2.5_03182.1_g00007.1 Sme2.5_03201.1_g00003.1 Sme2.5_03205.1_g00005.1 Sme2.5_03214.1_g00015.1 Sme2.5_03215.1_g00001.1 Sme2.5_03215.1_g00005.1 Sme2.5_03218.1_g00003.1 Sme2.5_03258.1_g00004.1 Sme2.5_03284.1_g00005.1 Sme2.5_03287.1_g00009.1 Sme2.5_03308.1_g00010.1 Sme2.5_03391.1_g00005.1 Sme2.5_03391.1_g00006.1 Sme2.5_03396.1_g00008.1
Sme2.5_03455.1_g00004.1 Sme2.5_03464.1_g00008.1 Sme2.5_03491.1_g00002.1 Sme2.5_03510.1_g00001.1 Sme2.5_03527.1_g00002.1 Sme2.5_03532.1_g00002.1 Sme2.5_03537.1_g00004.1 Sme2.5_03548.1_g00003.1 Sme2.5_03572.1_g00010.1 Sme2.5_03676.1_g00005.1 Sme2.5_03678.1_g00017.1 Sme2.5_03681.1_g00016.1 Sme2.5_03701.1_g00002.1 Sme2.5_03787.1_g00004.1 Sme2.5_03936.1_g00011.1 Sme2.5_04060.1_g00004.1 Sme2.5_04090.1_g00002.1 Sme2.5_04167.1_g00004.1 Sme2.5_04228.1_g00002.1 Sme2.5_04281.1_g00001.1 Sme2.5_04354.1_g00003.1 Sme2.5_04399.1_g00003.1 Sme2.5_04486.1_g00003.1 Sme2.5_04547.1_g00003.1 Sme2.5_04552.1_g00005.1
Sme2.5_04553.1_g00004.1 Sme2.5_04581.1_g00005.1 Sme2.5_04631.1_g00005.1 Sme2.5_04655.1_g00006.1 Sme2.5_04786.1_g00001.1 Sme2.5_04806.1_g00006.1 Sme2.5_04985.1_g00004.1 Sme2.5_05012.1_g00004.1 Sme2.5_05020.1_g00003.1 Sme2.5_05031.1_g00003.1 Sme2.5_05089.1_g00002.1 Sme2.5_05138.1_g00002.1 Sme2.5_05152.1_g00003.1 Sme2.5_05201.1_g00005.1 Sme2.5_05238.1_g00005.1 Sme2.5_05273.1_g00010.1 Sme2.5_05283.1_g00001.1 Sme2.5_05286.1_g00003.1 Sme2.5_05304.1_g00001.1 Sme2.5_05350.1_g00003.1 Sme2.5_05396.1_g00001.1 Sme2.5_05468.1_g00002.1 Sme2.5_05551.1_g00003.1 Sme2.5_05554.1_g00002.1 Sme2.5_05555.1_g00005.1
Sme2.5_05584.1_g00005.1 Sme2.5_05602.1_g00003.1 Sme2.5_05653.1_g00003.1 Sme2.5_05686.1_g00004.1 Sme2.5_05712.1_g00001.1 Sme2.5_05712.1_g00002.1 Sme2.5_05716.1_g00001.1 Sme2.5_05745.1_g00003.1 Sme2.5_05783.1_g00002.1 Sme2.5_05840.1_g00002.1 Sme2.5_05841.1_g00004.1 Sme2.5_05845.1_g00004.1 Sme2.5_05875.1_g00001.1 Sme2.5_05917.1_g00003.1 Sme2.5_05930.1_g00004.1 Sme2.5_05955.1_g00003.1 Sme2.5_05960.1_g00005.1 Sme2.5_06001.1_g00001.1 Sme2.5_06013.1_g00003.1 Sme2.5_06060.1_g00001.1 Sme2.5_06118.1_g00002.1 Sme2.5_06126.1_g00002.1 Sme2.5_06280.1_g00001.1 Sme2.5_06285.1_g00003.1 Sme2.5_06293.1_g00001.1
Sme2.5_06366.1_g00002.1 Sme2.5_06417.1_g00006.1 Sme2.5_06459.1_g00003.1 Sme2.5_06475.1_g00001.1 Sme2.5_06508.1_g00004.1 Sme2.5_06604.1_g00002.1 Sme2.5_06645.1_g00001.1 Sme2.5_06687.1_g00002.1 Sme2.5_06687.1_g00003.1 Sme2.5_06694.1_g00003.1 Sme2.5_06699.1_g00005.1 Sme2.5_06787.1_g00001.1 Sme2.5_06830.1_g00003.1 Sme2.5_07036.1_g00004.1 Sme2.5_07055.1_g00010.1 Sme2.5_07083.1_g00001.1 Sme2.5_07198.1_g00004.1 Sme2.5_07244.1_g00002.1 Sme2.5_07278.1_g00002.1 Sme2.5_07316.1_g00002.1 Sme2.5_07322.1_g00003.1 Sme2.5_07389.1_g00003.1 Sme2.5_07440.1_g00003.1 Sme2.5_07448.1_g00005.1 Sme2.5_07636.1_g00001.1
Sme2.5_07722.1_g00001.1 Sme2.5_07799.1_g00002.1 Sme2.5_07805.1_g00001.1 Sme2.5_07897.1_g00003.1 Sme2.5_07981.1_g00006.1 Sme2.5_08019.1_g00005.1 Sme2.5_08053.1_g00004.1 Sme2.5_08053.1_g00005.1 Sme2.5_08107.1_g00001.1 Sme2.5_08157.1_g00002.1 Sme2.5_08204.1_g00002.1 Sme2.5_08307.1_g00003.1 Sme2.5_08325.1_g00002.1 Sme2.5_08724.1_g00003.1 Sme2.5_08754.1_g00003.1 Sme2.5_08812.1_g00003.1 Sme2.5_08825.1_g00002.1 Sme2.5_08825.1_g00003.1 Sme2.5_08989.1_g00002.1 Sme2.5_09063.1_g00002.1 Sme2.5_09063.1_g00005.1 Sme2.5_09096.1_g00001.1 Sme2.5_09106.1_g00001.1 Sme2.5_09306.1_g00004.1 Sme2.5_09378.1_g00003.1
Sme2.5_09401.1_g00002.1 Sme2.5_09403.1_g00001.1 Sme2.5_09518.1_g00001.1 Sme2.5_09533.1_g00001.1 Sme2.5_09610.1_g00002.1 Sme2.5_09700.1_g00002.1 Sme2.5_09790.1_g00005.1 Sme2.5_09867.1_g00001.1 Sme2.5_09979.1_g00001.1 Sme2.5_09998.1_g00001.1 Sme2.5_10072.1_g00001.1 Sme2.5_10217.1_g00003.1 Sme2.5_10222.1_g00003.1 Sme2.5_10310.1_g00003.1 Sme2.5_10370.1_g00001.1 Sme2.5_10438.1_g00001.1 Sme2.5_10531.1_g00001.1 Sme2.5_10839.1_g00001.1 Sme2.5_10877.1_g00002.1 Sme2.5_10917.1_g00001.1 Sme2.5_11002.1_g00002.1 Sme2.5_11031.1_g00002.1 Sme2.5_11036.1_g00001.1 Sme2.5_11038.1_g00003.1 Sme2.5_11049.1_g00001.1
Sme2.5_11080.1_g00002.1 Sme2.5_11192.1_g00001.1 Sme2.5_11201.1_g00001.1 Sme2.5_11248.1_g00002.1 Sme2.5_11259.1_g00001.1 Sme2.5_11330.1_g00001.1 Sme2.5_11730.1_g00001.1 Sme2.5_11730.1_g00003.1 Sme2.5_11807.1_g00001.1 Sme2.5_11931.1_g00001.1 Sme2.5_12101.1_g00001.1 Sme2.5_12169.1_g00001.1 Sme2.5_12233.1_g00002.1 Sme2.5_12388.1_g00001.1 Sme2.5_12392.1_g00001.1 Sme2.5_12504.1_g00003.1 Sme2.5_12507.1_g00001.1 Sme2.5_12534.1_g00004.1 Sme2.5_12616.1_g00001.1 Sme2.5_12616.1_g00002.1 Sme2.5_12727.1_g00001.1 Sme2.5_12815.1_g00001.1 Sme2.5_13229.1_g00001.1 Sme2.5_13306.1_g00001.1 Sme2.5_13362.1_g00001.1
Sme2.5_13961.1_g00001.1 Sme2.5_13974.1_g00001.1 Sme2.5_13996.1_g00003.1 Sme2.5_14013.1_g00001.1 Sme2.5_14414.1_g00002.1 Sme2.5_14726.1_g00001.1 Sme2.5_15034.1_g00001.1 Sme2.5_15518.1_g00002.1 Sme2.5_15608.1_g00001.1 Sme2.5_16276.1_g00001.1 Sme2.5_16367.1_g00001.1 Sme2.5_16447.1_g00001.1 Sme2.5_16761.1_g00002.1 Sme2.5_17285.1_g00001.1 Sme2.5_17879.1_g00001.1 Sme2.5_17965.1_g00001.1 Sme2.5_18528.1_g00002.1 Sme2.5_18612.1_g00002.1 Sme2.5_19216.1_g00001.1 Sme2.5_19717.1_g00002.1 Sme2.5_20715.1_g00001.1 Sme2.5_20831.1_g00001.1 Sme2.5_20941.1_g00001.1 Sme2.5_21771.1_g00001.1 Sme2.5_21838.1_g00002.1
Sme2.5_22932.1_g00001.1 Sme2.5_24274.1_g00001.1 Sme2.5_25074.1_g00001.1 Sme2.5_25313.1_g00001.1 Sme2.5_28825.1_g00001.1 Sme2.5_30174.1_g00001.1
